Pathway: Pyruvate metabolism - Remersonia thermophila
KEGG pathway rthe00620
Organism: Remersonia thermophila (Eukaryotes > Fungi > Ascomycetes > Sordariomycetes)
Projected from a reference pathway through KEGG orthologs, so not all of it need apply to this organism.
Class: Metabolism > Carbohydrate metabolism

[Pyruvate oxidation, pyruvate => acetyl-CoA (module M00307, complete in this genome)]
(1) Pyruvate + Thiamin diphosphate => 2-(alpha-Hydroxyethyl)thiamine diphosphate. Pyruvate + Thiamin diphosphate <=> 2-(alpha-Hydroxyethyl)thiamine diphosphate + CO2 (R00014, EC 1.2.4.1). Catalysed by pyruvate dehydrogenase E1 component subunit alpha: VTJ83DRAFT_1164 (98121937); pyruvate dehydrogenase E1 component subunit beta: VTJ83DRAFT_3683 (98124732).
(2) 2-(alpha-Hydroxyethyl)thiamine diphosphate + Enzyme N6-(lipoyl)lysine <=> [Dihydrolipoyllysine-residue acetyltransferase] S-acetyldihydrolipoyllysine + Thiamin diphosphate (R03270, EC 1.2.4.1). Catalysed by pyruvate dehydrogenase E1 component subunit alpha: VTJ83DRAFT_1164; pyruvate dehydrogenase E1 component subunit beta: VTJ83DRAFT_3683.
(3) [Dihydrolipoyllysine-residue acetyltransferase] S-acetyldihydrolipoyllysine <=> Acetyl-CoA + Enzyme N6-(dihydrolipoyl)lysine. Acetyl-CoA + Enzyme N6-(dihydrolipoyl)lysine <=> CoA + [Dihydrolipoyllysine-residue acetyltransferase] S-acetyldihydrolipoyllysine (R02569, EC 2.3.1.12). Catalysed by pyruvate dehydrogenase E2 component (dihydrolipoyllysine-residue acetyltransferase): VTJ83DRAFT_5171 (98126386).
Alternative to steps 1-3: Pyruvate => Acetyl-CoA. Pyruvate + CoA + NAD+ <=> Acetyl-CoA + CO2 + NADH + H+ (R00209, EC 1.2.1.104). Catalysed by pyruvate dehydrogenase E1 component subunit alpha: VTJ83DRAFT_1164; pyruvate dehydrogenase E1 component subunit beta: VTJ83DRAFT_3683; dihydrolipoyl dehydrogenase: VTJ83DRAFT_2978 (98123951); pyruvate dehydrogenase E2 component (dihydrolipoyllysine-residue acetyltransferase): VTJ83DRAFT_5171.
(4) Enzyme N6-(dihydrolipoyl)lysine <=> Enzyme N6-(lipoyl)lysine. Enzyme N6-(dihydrolipoyl)lysine + NAD+ <=> Enzyme N6-(lipoyl)lysine + NADH + H+ (R07618, EC 1.8.1.4). Catalysed by dihydrolipoyl dehydrogenase: VTJ83DRAFT_2978.

[Further reactions]
(S)-Malate <=> Pyruvate + CO2. (S)-Malate + NADP+ <=> Pyruvate + CO2 + NADPH + H+ (R00216, EC 1.1.1.40). Catalysed by malate dehydrogenase (oxaloacetate-decarboxylating)(NADP+): VTJ83DRAFT_3528 (98124560).
Acetyl phosphate <=> Acetate. ATP + Acetate <=> ADP + Acetyl phosphate (R00315, EC 2.7.2.1). Catalysed by acetate kinase: VTJ83DRAFT_2043 (98122914).
Oxaloacetate <=> (S)-Malate. (S)-Malate + NAD+ <=> Oxaloacetate + NADH + H+ (R00342, EC 1.1.1.37). Catalysed by malate dehydrogenase: VTJ83DRAFT_1233 (98122014), VTJ83DRAFT_5192 (98126409).
Phosphoenolpyruvate => Pyruvate. ATP + Pyruvate <=> ADP + Phosphoenolpyruvate (R00200, EC 2.7.1.40). Catalysed by pyruvate kinase: VTJ83DRAFT_3281 (98124286).
Acetyl phosphate => Acetate. Acetyl phosphate + H2O <=> Acetate + Orthophosphate (R00317, EC 3.6.1.7). Catalysed by acylphosphatase: VTJ83DRAFT_2013 (98122881).
Acetyl-CoA => Acetate. Acetyl-CoA + H2O <=> CoA + Acetate (R00227, EC 3.1.2.1). Catalysed by acetyl-CoA hydrolase: VTJ83DRAFT_6923 (98128332).
Acetate <=> Acetyl adenylate. ATP + Acetate <=> Diphosphate + Acetyl adenylate (R00316, EC 6.2.1.1). Catalysed by acetyl-CoA synthetase: VTJ83DRAFT_6621 (98127997).
Acetyl adenylate <=> Acetyl-CoA. Acetyl adenylate + CoA <=> AMP + Acetyl-CoA (R00236, EC 6.2.1.1). Catalysed by acetyl-CoA synthetase: VTJ83DRAFT_6621.
Acetyl-CoA => Acetoacetyl-CoA. 2 Acetyl-CoA <=> CoA + Acetoacetyl-CoA (R00238, EC 2.3.1.9). Catalysed by acetyl-CoA C-acetyltransferase: VTJ83DRAFT_5057 (98126259), VTJ83DRAFT_617 (98127495).
Acetyl-CoA => (R)-2-Hydroxybutane-1,2,4-tricarboxylate. Acetyl-CoA + H2O + 2-Oxoglutarate <=> (R)-2-Hydroxybutane-1,2,4-tricarboxylate + CoA (R00271, EC 2.3.3.14). Catalysed by homocitrate synthase: VTJ83DRAFT_5361 (98126597).
Acetyl-CoA => (S)-Malate. (S)-Malate + CoA <=> Acetyl-CoA + H2O + Glyoxylate (R00472, EC 2.3.3.9). Catalysed by malate synthase: VTJ83DRAFT_1667 (98122495).
Pyruvate => Oxaloacetate. ATP + Pyruvate + HCO3- <=> ADP + Orthophosphate + Oxaloacetate (R00344, EC 6.4.1.1). Catalysed by pyruvate carboxylase: VTJ83DRAFT_2449 (98123364).
Acetyl-CoA => Malonyl-CoA. ATP + Acetyl-CoA + HCO3- <=> ADP + Orthophosphate + Malonyl-CoA (R00742, EC 6.4.1.2). Catalysed by acetyl-CoA carboxylase / biotin carboxylase 1: VTJ83DRAFT_2739 (98123686).
Acetyl-CoA => alpha-Isopropylmalate. alpha-Isopropylmalate + CoA <=> Acetyl-CoA + 3-Methyl-2-oxobutanoic acid + H2O (R01213, EC 2.3.3.13). Catalysed by 2-isopropylmalate synthase: VTJ83DRAFT_1666 (98122494).
(R)-Lactate => Pyruvate. (R)-Lactate + 2 Ferricytochrome c <=> Pyruvate + 2 Ferrocytochrome c + 2 H+ (R00197, EC 1.1.2.4). Catalysed by D-lactate dehydrogenase (cytochrome): VTJ83DRAFT_1714 (98122548), VTJ83DRAFT_196 (98122820).
Pyruvate => (R)-Lactate. Pyruvate + (R)-2-Hydroxyglutarate <=> (R)-Lactate + 2-Oxoglutarate (R11593, EC 1.1.99.40). Catalysed by (R)-2-hydroxyglutarate---pyruvate transhydrogenase: VTJ83DRAFT_1162 (98121935).
(R)-Lactate <=> Pyruvate. (R)-Lactate + NAD+ <=> Pyruvate + NADH + H+ (R00704, EC 1.1.1.28). Catalysed by D-lactate dehydrogenase: VTJ83DRAFT_4659 (98125816).
Oxaloacetate <=> Phosphoenolpyruvate. ATP + Oxaloacetate <=> ADP + Phosphoenolpyruvate + CO2 (R00341, EC 4.1.1.49). Catalysed by phosphoenolpyruvate carboxykinase (ATP): VTJ83DRAFT_5395 (98126634).
Phosphoenolpyruvate => Pyruvate. Nucleoside triphosphate + Pyruvate <=> NDP + Phosphoenolpyruvate (R02320, EC 2.7.1.40). Catalysed by pyruvate kinase: VTJ83DRAFT_3281.
(S)-Malate <=> Fumarate. (S)-Malate <=> Fumarate + H2O (R01082, EC 4.2.1.2). Catalysed by fumarate hydratase, class II: VTJ83DRAFT_1668 (98122496).
(S)-Lactate => Pyruvate. (S)-Lactate + 2 Ferricytochrome c <=> Pyruvate + 2 Ferrocytochrome c + 2 H+ (R00196, EC 1.1.2.3). Catalysed by L-lactate dehydrogenase (cytochrome): VTJ83DRAFT_4838 (98126015).
(S)-Lactate <=> Pyruvate. (S)-Lactate + NAD+ <=> Pyruvate + NADH + H+ (R00703, EC 1.1.1.27). Catalysed by L-lactate dehydrogenase: VTJ83DRAFT_737 (98128828).
Ethanol <=> Acetaldehyde. Ethanol + NADP+ <=> Acetaldehyde + NADPH + H+ (R00746, EC 1.1.1.2). Catalysed by alcohol dehydrogenase (NADP+): VTJ83DRAFT_2786 (98123738), VTJ83DRAFT_6970 (98128384).
Acetaldehyde <=> Acetate. Acetaldehyde + NAD+ + H2O <=> Acetate + NADH + H+ (R00710, EC 1.2.1.3). Catalysed by aldehyde dehydrogenase (NAD+): VTJ83DRAFT_1011 (98121768), VTJ83DRAFT_6328 (98127671), VTJ83DRAFT_6996 (98128412).
Ethanol <=> Acetaldehyde. Ethanol + NAD+ <=> Acetaldehyde + NADH + H+ (R00754, EC 1.1.1.1). Catalysed by S-(hydroxymethyl)glutathione dehydrogenase / alcohol dehydrogenase: VTJ83DRAFT_7291 (98128741); alcohol dehydrogenase, propanol-preferring: VTJ83DRAFT_6614 (98127989).
(R)-S-Lactoylglutathione => (R)-Lactate. (R)-S-Lactoylglutathione + H2O <=> Glutathione + (R)-Lactate (R01736, EC 3.1.2.6). Catalysed by hydroxyacylglutathione hydrolase: VTJ83DRAFT_5732 (98127009).
(R)-S-Lactoylglutathione <=> Methylglyoxal. (R)-S-Lactoylglutathione <=> Glutathione + Methylglyoxal (R02530, EC 4.4.1.5). Catalysed by lactoylglutathione lyase: VTJ83DRAFT_5413 (98126655).

[Modules complete in this genome]
Pyruvate oxidation, pyruvate => acetyl-CoA (M00307)
